Organism: Tripterygium wilfordii
Source: MapMan bin assignment (PLAZA 5.0)

Group-I (14):
TWI09G1057 TWI15G0173 TWI18G0098 TWI18G0409 TWI36G0053 TWI36G0319 TWI38G0242 TWI38G1734 TWI39G0270 TWI53G0333 TWI56G0619 TWI60G0802 TWI75G0837 TWI75G1067

Group-II (4):
TWI34G0901, TWI60G0633, TWI63G0896, TWI81G0606

MapMan bin: Cytoskeleton organisation > microfilament network > actin polymerisation > formin actin filament elongation factor activities
Identifier: 20.2.2.6
Parent bin: Cytoskeleton organisation > microfilament network > actin polymerisation
Child terms with annotated genes: Cytoskeleton organisation > microfilament network > actin polymerisation > formin actin filament elongation factor activities > group-I formin (14); Cytoskeleton organisation > microfilament network > actin polymerisation > formin actin filament elongation factor activities > group-II formin (4)
